# Glyoxylate and dicarboxylate metabolism - Natronorubrum bangense
KEGG pathway nbg00630
Organism: Natronorubrum bangense (Prokaryotes > Archaea > Methanobacteriota > Natronorubrum)
Projected from a reference pathway through KEGG orthologs, so not all of it need apply to this organism.
Class: Metabolism > Carbohydrate metabolism

Methylaspartate cycle (module M00740, complete in this genome)
1. Oxaloacetate + Acetyl-CoA <=> Citrate. Citrate + CoA <=> Acetyl-CoA + H2O + Oxaloacetate (R00351, EC 2.3.3.5). Catalysed by 2-methylcitrate synthase: DV706_09775.
2. Citrate <=> cis-Aconitate. Citrate <=> cis-Aconitate + H2O (R01325, EC 4.2.1.3). Catalysed by aconitate hydratase A / 2-methylisocitrate dehydratase: acnA (DV706_13445).
3. cis-Aconitate <=> Isocitrate. Isocitrate <=> cis-Aconitate + H2O (R01900, EC 4.2.1.3). Catalysed by aconitate hydratase A / 2-methylisocitrate dehydratase: acnA.
4. Isocitrate => Oxalosuccinate. Isocitrate + NADP+ <=> Oxalosuccinate + NADPH + H+ (R01899, EC 1.1.1.42). Catalysed by isocitrate dehydrogenase: icd (DV706_08780).
5. Oxalosuccinate => 2-Oxoglutarate. Oxalosuccinate <=> 2-Oxoglutarate + CO2 (R00268, EC 1.1.1.42). Catalysed by isocitrate dehydrogenase: icd.
6. 2-Oxoglutarate => L-Glutamate. L-Glutamate + NADP+ + H2O <=> 2-Oxoglutarate + Ammonia + NADPH + H+ (R00248, EC 1.4.1.3). Catalysed by glutamate dehydrogenase (NAD(P)+): DV706_01425, DV706_01440, DV706_10720, DV706_15830, DV706_15845.
7. L-Glutamate => L-threo-3-Methylaspartate. L-threo-3-Methylaspartate <=> L-Glutamate (R00262, EC 5.4.99.1). Catalysed by methylaspartate mutase sigma subunit: DV706_10095, DV706_13000; methylaspartate mutase epsilon subunit: DV706_12995.
8. L-threo-3-Methylaspartate => Mesaconate. L-threo-3-Methylaspartate <=> Mesaconate + Ammonia (R03696, EC 4.3.1.2). Catalysed by methylaspartate ammonia-lyase: DV706_12990.
9. Mesaconate => 2-Methylfumaryl-CoA. Succinyl-CoA + Mesaconate <=> Succinate + 2-Methylfumaryl-CoA (R10904, EC 2.8.3.26). Catalysed by succinyl-CoA:mesaconate CoA transferase: DV706_13005.
10. 2-Methylfumaryl-CoA => L-erythro-3-Methylmalyl-CoA. L-erythro-3-Methylmalyl-CoA <=> 2-Methylfumaryl-CoA + H2O (R05076, EC 4.2.1.148). Catalysed by 2-methylfumaryl-CoA hydratase: DV706_12985.
11. L-erythro-3-Methylmalyl-CoA => Glyoxylate. Propanoyl-CoA + Glyoxylate <=> L-erythro-3-Methylmalyl-CoA (R00934, EC 4.1.3.24). Catalysed by beta-methylmalyl-CoA/(S)-malyl-CoA lyase: DV706_12980.
12. Glyoxylate + Acetyl-CoA <=> L-Malyl-CoA. L-Malyl-CoA <=> Acetyl-CoA + Glyoxylate (R00473, EC 4.1.3.24). Catalysed by bifunctional (S)-malyl-CoA lyase/thioesterase: DV706_17910.
13. L-Malyl-CoA => (S)-Malate. L-Malyl-CoA + H2O <=> (S)-Malate + CoA (R10612, EC 3.1.2.30). Catalysed by bifunctional (S)-malyl-CoA lyase/thioesterase: DV706_17910.
14. (S)-Malate <=> Oxaloacetate. (S)-Malate + NAD+ <=> Oxaloacetate + NADH + H+ (R00342, EC 1.1.1.37). Catalysed by malate dehydrogenase: DV706_06600.

Propanoyl-CoA metabolism, propanoyl-CoA => succinyl-CoA (module M00741, complete in this genome)
1. Propanoyl-CoA => (S)-Methylmalonyl-CoA. ATP + Propanoyl-CoA + HCO3- <=> ADP + Orthophosphate + (S)-Methylmalonyl-CoA (R01859, EC 6.4.1.3). Catalysed by acetyl-CoA/propionyl-CoA/long-chain acyl-CoA carboxylase, biotin carboxylase, biotin carboxyl carrier protein: DV706_06905, DV706_20125, DV706_15185; acetyl-CoA/propionyl-CoA carboxylase carboxyl transferase subunit: DV706_15155; acetyl-CoA/propionyl-CoA carboxylase, PccX subunit: DV706_15160.
2. (S)-Methylmalonyl-CoA => (R)-Methylmalonyl-CoA. (R)-Methylmalonyl-CoA <=> (S)-Methylmalonyl-CoA (R02765, EC 5.1.99.1). Catalysed by methylmalonyl-CoA/ethylmalonyl-CoA epimerase: mce (DV706_14390).
3. (R)-Methylmalonyl-CoA <=> Succinyl-CoA (R00833, EC 5.4.99.2). Catalysed by methylmalonyl-CoA mutase, N-terminal domain: DV706_14410, DV706_19695; methylmalonyl-CoA mutase, C-terminal domain: DV706_19685, DV706_03060.

Further reactions
* Acetyl-CoA => Acetoacetyl-CoA. 2 Acetyl-CoA <=> CoA + Acetoacetyl-CoA (R00238, EC 2.3.1.9). Catalysed by acetyl-CoA C-acetyltransferase: DV706_19395, DV706_20340, DV706_15220, DV706_19745, DV706_03080, DV706_07335, DV706_02030.
* (R)-3-Hydroxybutanoyl-CoA => Crotonoyl-CoA. (R)-3-Hydroxybutanoyl-CoA <=> Crotonoyl-CoA + H2O (R03027, EC 4.2.1.55). Catalysed by 3-hydroxybutyryl-CoA dehydratase: DV706_11615, DV706_12155.
* (2S)-Ethylmalonyl-CoA <=> (2R)-Ethylmalonyl-CoA (R09979, EC 5.1.99.1). Catalysed by methylmalonyl-CoA/ethylmalonyl-CoA epimerase: mce.
* D-Ribulose 1,5-bisphosphate => 2-Phosphoglycolate + 3-Phospho-D-glycerate. D-Ribulose 1,5-bisphosphate + Oxygen <=> 3-Phospho-D-glycerate + 2-Phosphoglycolate (R03140, EC 4.1.1.39). Catalysed by ribulose-bisphosphate carboxylase large chain: rbcL (DV706_13575).
* 2-Phosphoglycolate => Glycolate. 2-Phosphoglycolate + H2O <=> Glycolate + Orthophosphate (R01334, EC 3.1.3.18). Catalysed by phosphoglycolate phosphatase: DV706_03925, DV706_13795; phosphoglycolate phosphatase: DV706_10820.
* Glyoxylate + L-Glutamate => 2-Oxoglutarate + Glycine. Glycine + 2-Oxoglutarate <=> Glyoxylate + L-Glutamate (R00372, EC 2.6.1.44). Catalysed by alanine-glyoxylate transaminase / serine-glyoxylate transaminase / serine-pyruvate transaminase: DV706_14615.
* Glyoxylate => Glycine. L-Alanine + Glyoxylate <=> Pyruvate + Glycine (R00369, EC 2.6.1.44). Catalysed by alanine-glyoxylate transaminase / serine-glyoxylate transaminase / serine-pyruvate transaminase: DV706_14615.
* Glycine => L-Serine. 5,10-Methylenetetrahydrofolate + Glycine + H2O <=> Tetrahydrofolate + L-Serine (R00945, EC 2.1.2.1). Catalysed by glycine hydroxymethyltransferase: DV706_13560.
* L-Serine + Glyoxylate <=> Hydroxypyruvate + Glycine (R00588, EC 2.6.1.45). Catalysed by alanine-glyoxylate transaminase / serine-glyoxylate transaminase / serine-pyruvate transaminase: DV706_14615.
* Glycine => Ammonia. Glycine + Tetrahydrofolate + NAD+ <=> 5,10-Methylenetetrahydrofolate + Ammonia + CO2 + NADH + H+ (R01221, EC 1.4.1.27). Catalysed by glycine cleavage system P protein (glycine dehydrogenase) subunit 1: DV706_16545, DV706_00725; glycine cleavage system P protein (glycine dehydrogenase) subunit 2: DV706_16540, DV706_00730; dihydrolipoyl dehydrogenase: lpdA (DV706_06270); glycine cleavage system T protein (aminomethyltransferase): DV706_05080, gcvT (DV706_13645); glycine cleavage system H protein: gcvH (DV706_13640).
* L-Glutamate => L-Glutamine. ATP + L-Glutamate + Ammonia <=> ADP + Orthophosphate + L-Glutamine (R00253, EC 6.3.1.2). Catalysed by glutamine synthetase: glnA (DV706_09820), glnA (DV706_19505).
* L-Glutamine + 2-Oxoglutarate => L-Glutamate. 2 L-Glutamate + 2 Oxidized ferredoxin <=> L-Glutamine + 2-Oxoglutarate + 2 Reduced ferredoxin + 2 H+ (R00021, EC 1.4.7.1). Catalysed by glutamate synthase (ferredoxin): DV706_09260.
* D-Glycerate => 2-Phospho-D-glycerate. D-Glycerate + ATP <=> 2-Phospho-D-glycerate + ADP (R08572, EC 2.7.1.165). Catalysed by glycerate 2-kinase: DV706_11445.
* Acetate => Acetyl-CoA. ATP + Acetate + CoA <=> AMP + Diphosphate + Acetyl-CoA (R00235, EC 6.2.1.1). Catalysed by acetyl-CoA synthetase: DV706_06915, DV706_09865, acs (DV706_02695), acs (DV706_02705), DV706_16075, DV706_19730, DV706_17310, DV706_01195, DV706_05860, DV706_13860.
* 4-Hydroxy-2-oxoglutarate <=> Pyruvate + Glyoxylate (R00470, EC 4.1.3.42). Catalysed by 2-dehydro-3-deoxyphosphogluconate aldolase / (4S)-4-hydroxy-2-oxoglutarate aldolase: eda (DV706_11025).
* N-Formylderivatives => Formate. 10-Formyltetrahydrofolate + H2O <=> Formate + Tetrahydrofolate (R00944, EC 3.5.1.10). Catalysed by formyltetrahydrofolate deformylase: DV706_04225.

Modules complete in this genome
* Methylaspartate cycle (M00740)
* Propanoyl-CoA metabolism, propanoyl-CoA => succinyl-CoA (M00741)
* Glycine cleavage system (M00621)
* Pentose bisphosphate pathway (nucleoside degradation), archaea, nucleoside/NMP => 3-PGA/glycerone phosphate (M00968)
